IMP biosynthesis via salvage pathway in Nicator chloris

Class: Purine metabolism. Proteins placed by automatic annotation (unreviewed entries).

Other members. Genes: Ampd1 (NICCHL_R08419, A0A852HHZ4), Ampd3 (NICCHL_R06575, A0A852HN63), Ampd2_0 (NICCHL_R08679, A0A852HRQ4)
